Organism: Punica granatum
Source: MapMan bin assignment (PLAZA 5.0)

Genes assigned to this bin (1):
- PGR069G0009

MapMan bin: Cellular respiration > oxidative phosphorylation > NADH dehydrogenase complex > module P (proton translocation) > component ND2/NQO14
Identifier: 2.4.1.3.2
Parent bin: Cellular respiration > oxidative phosphorylation > NADH dehydrogenase complex > module P (proton translocation)
